Organism: Edhazardia aedis USNM 41457. Proteins placed by automatic annotation (unreviewed entries).

Other members. Genes: EDEG_02338 (J9DL58)

Pathway: phosphatidylethanolamine biosynthesis (phospholipid metabolism) in Edhazardia aedis USNM 41457.
